Clusters of the STRING functional association network
Organism: Acinetobacter bouvetii
Each line gives the genes, then the name.

EXE25_11940; EXE25_03980; EXE25_15990; EXE25_12695; EXE25_12690; EXE25_12685; GCA_001485025_00942; leuE; EXE25_16815; EXE25_14400; EXE25_05735; GCA_001485025_01914; EXE25_06680; EXE25_08695; EXE25_08240; EXE25_08235; EXE25_11460 -> LysE type translocator, and Transcription regulator HTH, GntR
EXE25_11940; EXE25_03980; EXE25_15990; GCA_001485025_00942; leuE; EXE25_16815; EXE25_14400; EXE25_05735; GCA_001485025_01914; EXE25_08695; EXE25_11460 -> LysE type translocator
EXE25_11940; EXE25_03980; EXE25_15990; EXE25_16815; EXE25_08695; EXE25_11460 -> Amino acid exporter protein, LeuE-type
EXE25_08810; EXE25_08805; EXE25_08790; EXE25_11450; EXE25_11455 -> Mixed, incl. HPP family, and HTH domain AraC-type, conserved site
ispF; ispG; dxs; ispH; ispD; ispE; EXE25_11580; EXE25_11745; rimO; pyrH; frr; uppS; EXE25_05990; dxr; rseP; EXE25_06010 -> Isoprenoid biosynthetic process, and Methylthiotransferase
EXE25_11900; sbmA; EXE25_07645; EXE25_07640; EXE25_07635 -> Mixed, incl. Peptide transmembrane transporter activity, and AzlC protein
EXE25_11950; GCA_001485025_00206; GCA_001485025_00253; EXE25_03220; GCA_001485025_00255; EXE25_03225; EXE25_03230; GCA_001485025_00555; EXE25_09045; EXE25_09050; GCA_001485025_00570; GCA_001485025_00655; EXE25_15580; EXE25_17040; GCA_001485025_01845; GCA_001485025_01846; EXE25_07425; EXE25_07420 -> Mixed, incl. Acetyltransferase (GNAT) family, and HxlR-like helix-turn-helix
GCA_001485025_00253; EXE25_03220; GCA_001485025_00255; EXE25_03225; EXE25_03230 -> WYL domain, and NADPH binding
EXE25_09045; EXE25_09050; GCA_001485025_00570; EXE25_15580; EXE25_17040; GCA_001485025_01845; GCA_001485025_01846 -> Mixed, incl. HxlR-like helix-turn-helix, and Enoyl-(Acyl carrier protein) reductase
ispF; ispG; ispH; ispD; ispE -> Isopentenyl diphosphate metabolic process
EXE25_16045; EXE25_13095; EXE25_12655; EXE25_00770; EXE25_01715; EXE25_01970; crcB; EXE25_02150; EXE25_02805; EXE25_16605; EXE25_13850; EXE25_13845; EXE25_06190; EXE25_06195; EXE25_17190; EXE25_17195; EXE25_17200; EXE25_17205; EXE25_17210 -> Mixed, incl. Glyoxalase/Bleomycin resistance protein/Dihydroxybiphenyl dioxygenase, and Gcn5-related N-acetyltransferase
EXE25_16045; EXE25_13095; EXE25_12655; EXE25_00770; EXE25_01715; EXE25_01970; crcB; EXE25_02150; EXE25_02805; EXE25_16605; EXE25_06190; EXE25_06195 -> Mixed, incl. PhnB-like, and AhpD-like
EXE25_16045; EXE25_00770; EXE25_01715; EXE25_01970; EXE25_16605 -> PhnB-like, and AhpD-like
EXE25_13095; EXE25_12655; crcB; EXE25_02150; EXE25_02805 -> Mixed, incl. Methylguanine DNA methyltransferase, ribonuclease-like domain, and DNA dealkylation
EXE25_17190; EXE25_17195; EXE25_17200; EXE25_17205; EXE25_17210 -> Gcn5-related N-acetyltransferase, and Cellular response to abiotic stimulus
GCA_001485025_00329; GCA_001485025_00330; GCA_001485025_00331; EXE25_03595; GCA_001485025_00333; EXE25_03600; EXE25_03605 -> Mixed, incl. Response to virus, and Nitrate import
EXE25_13175; EXE25_13170; EXE25_13160; EXE25_15075; EXE25_15080; EXE25_01000; EXE25_01005; GCA_001485025_01041; EXE25_01010; EXE25_01445; EXE25_04650; EXE25_10590; EXE25_10595 -> Mixed, incl. EamA domain, and ArsC family
EXE25_13175; EXE25_13170; EXE25_13160; EXE25_01445; EXE25_04650 -> Mixed, incl. ArsC family, and DSBA-like thioredoxin domain
EXE25_15085; EXE25_15115; EXE25_03410; EXE25_03415; GCA_001485025_00355; EXE25_03715; EXE25_03720; EXE25_03725; EXE25_03730; EXE25_04055; GCA_001485025_00524; hflX; EXE25_15925; EXE25_15920; EXE25_15915; EXE25_15910; EXE25_15905; EXE25_09555; EXE25_12945; EXE25_12855; EXE25_15585; EXE25_15590; EXE25_15595; EXE25_00910; EXE25_00915; EXE25_00920; GCA_001485025_01032; hcaR; EXE25_17465; benE-3; EXE25_10130; aceI; GCA_001485025_01655; EXE25_16335; EXE25_16365; dkgB; EXE25_16375; EXE25_14450; EXE25_14440; EXE25_04960; EXE25_05210; EXE25_05215; EXE25_05220; EXE25_06645; EXE25_06650; EXE25_06660; EXE25_07215; EXE25_07260; GCA_001485025_02549; EXE25_08450; EXE25_08180; EXE25_11925; EXE25_13700; EXE25_07720; EXE25_15010; EXE25_15005; EXE25_15000; EXE25_14985 -> Mixed, incl. Bacterial regulatory helix-turn-helix protein, lysR family, and Cell death
EXE25_15085; EXE25_03410; EXE25_03415; GCA_001485025_00355; EXE25_03715; EXE25_03720; EXE25_03725; EXE25_03730; EXE25_04055; GCA_001485025_00524; hflX; EXE25_15925; EXE25_15920; EXE25_15915; EXE25_15910; EXE25_15905; EXE25_09555; EXE25_12945; EXE25_12855; EXE25_15585; EXE25_15590; EXE25_15595; EXE25_00910; EXE25_00915; EXE25_00920; GCA_001485025_01032; hcaR; EXE25_17465; benE-3; EXE25_10130; aceI; GCA_001485025_01655; EXE25_16335; EXE25_16365; dkgB; EXE25_16375; EXE25_14450; EXE25_14440; EXE25_04960; EXE25_06645; EXE25_06650; EXE25_06660; EXE25_07215; EXE25_07260; EXE25_08450; EXE25_08180; EXE25_13700 -> Mixed, incl. Bacterial regulatory helix-turn-helix protein, lysR family, and Cell death
EXE25_15085; GCA_001485025_00355; EXE25_03715; EXE25_03720; EXE25_03725; EXE25_03730; EXE25_04055; EXE25_09555; EXE25_12945; EXE25_12855; EXE25_00910; EXE25_00915; EXE25_00920; GCA_001485025_01032; hcaR; EXE25_17465; benE-3; EXE25_10130; aceI; GCA_001485025_01655; EXE25_16335; EXE25_16365; dkgB; EXE25_16375; EXE25_14450; EXE25_14440; EXE25_04960; EXE25_07215; EXE25_07260; EXE25_08450; EXE25_08180; EXE25_13700 -> Bacterial regulatory helix-turn-helix protein, lysR family, and Aldo-keto reductase
EXE25_15085; GCA_001485025_00355; EXE25_03715; EXE25_03720; EXE25_03725; EXE25_03730; EXE25_04055; EXE25_09555; EXE25_12945; EXE25_12855; GCA_001485025_01032; hcaR; EXE25_17465; benE-3; EXE25_10130; aceI; GCA_001485025_01655; EXE25_16335; EXE25_04960; EXE25_07215; EXE25_07260; EXE25_08450; EXE25_08180; EXE25_13700 -> Bacterial regulatory helix-turn-helix protein, lysR family, and MFS_1 like family
EXE25_15085; EXE25_04055; EXE25_09555; EXE25_12945; GCA_001485025_01032; hcaR; EXE25_17465; GCA_001485025_01655; EXE25_16335; EXE25_04960; EXE25_07215; EXE25_07260; EXE25_08450; EXE25_08180; EXE25_13700 -> Bacterial regulatory helix-turn-helix protein, lysR family
EXE25_15085; EXE25_09555; EXE25_12945; GCA_001485025_01032; hcaR; EXE25_04960; EXE25_07260; EXE25_08450; EXE25_08180; EXE25_13700 -> LysR substrate binding domain
EXE25_09555; EXE25_12945; GCA_001485025_01032; EXE25_07260; EXE25_08180 -> LysR substrate binding domain
GCA_001485025_00355; EXE25_03715; EXE25_03720; EXE25_03725; EXE25_03730 -> Mixed, incl. MFS_1 like family, and Tetracyclin repressor-like, C-terminal domain
EXE25_16365; dkgB; EXE25_16375; EXE25_14450; EXE25_14440 -> Aldo-keto reductase, and Uncharacterised MFS-type transporter YbfB
GCA_001485025_00524; hflX; EXE25_15925; EXE25_15920; EXE25_15915; EXE25_15910; EXE25_15905; EXE25_15585; EXE25_15590; EXE25_15595; EXE25_06645; EXE25_06650; EXE25_06660 -> Cell death, and Domain of unknown function DUF2147
GCA_001485025_00524; hflX; EXE25_15925; EXE25_15920; EXE25_15915; EXE25_15910; EXE25_15905 -> Domain of unknown function DUF2147, and Cell death
pyrH; frr; uppS; EXE25_05990; rseP -> Mixed, incl. De novo CTP biosynthetic process, and Peptidase M50
EXE25_15585; EXE25_15590; EXE25_15595; EXE25_06645; EXE25_06650; EXE25_06660 -> Cell death, and LysR, substrate-binding
EXE25_15115; EXE25_05210; EXE25_05215; EXE25_05220; EXE25_11925; EXE25_07720; EXE25_15010; EXE25_15005; EXE25_15000; EXE25_14985 -> Amino acid permease, and Biosynthesis of ansamycins
EXE25_15115; EXE25_05210; EXE25_05215; EXE25_05220; EXE25_11925 -> Amino acid permease, and Polyamine catabolic process
EXE25_07720; EXE25_15010; EXE25_15005; EXE25_15000; EXE25_14985 -> Biosynthesis of ansamycins, and RutC family, YoaB-like
EXE25_13240; rbtA; hda; EXE25_13225; GCA_001485025_00091; EXE25_09510; EXE25_17955; EXE25_17950; EXE25_17945; EXE25_17940 -> Mixed, incl. CSLREA domain, and AI-2E family transporter
EXE25_13240; rbtA; hda; EXE25_13225; GCA_001485025_00091 -> CSLREA domain, and AI-2E family transporter
EXE25_01140; GCA_001485025_01065; glyQ; glyS; GCA_001485025_01068; EXE25_01165; EXE25_01170; EXE25_01175; EXE25_16525; EXE25_16530; EXE25_16535; EXE25_16540; EXE25_16545 -> Mixed, incl. glycyl-tRNA aminoacylation, and Domain in cystathionine beta-synthase and other proteins.
EXE25_01140; GCA_001485025_01065; glyQ; glyS; GCA_001485025_01068; EXE25_01165 -> Mixed, incl. glycyl-tRNA aminoacylation, and HPP family
EXE25_16525; EXE25_16530; EXE25_16535; EXE25_16540; EXE25_16545 -> Mixed, incl. Protein of unknown function DUF2750, and Domain in cystathionine beta-synthase and other proteins.
GCA_001485025_00405; GCA_001485025_00406; EXE25_03975; EXE25_10325; EXE25_14590; EXE25_14585; EXE25_05820; EXE25_05825; EXE25_04790; EXE25_04800; EXE25_04805; EXE25_04815; arsH; arsB; EXE25_07395; EXE25_07390; EXE25_07385; EXE25_06150; EXE25_06155; nfsB; EXE25_06170 -> Mostly uncharacterized, incl. Nitrotoluene metabolic process, and Class I-like SAM-dependent O-methyltransferase
